Citric Acid Cycle in Edaphobacter aggregans DSM 19364
Subsystem of EMBL GEMs Edaphobacter aggregans DSM 19364, a genome-scale metabolic model of Edaphobacter aggregans DSM 19364. It holds 10 reactions and 13 genes.
The model file names no subsystems; reactions are grouped by the subsystem or pathway that their identifiers have in BiGG, VMH, KEGG or MetaCyc, so a group may be only a fragment of its pathway.

- CoA + S Succinyldihydrolipoamide -> Succinyl-CoA + Dihydrolipoamide in the cytosol. Oxoglutarate dehydrogenase (dihydrolipoamide S-succinyltransferase) (EC 2.3.1.61), encoded by WP_035347253.1.
- ATP + CoA + Succinate <-> ADP + Phosphate + Succinyl-CoA in the cytosol. Succinyl-CoA synthetase (ADP-forming) (EC 6.2.1.5), encoded by WP_035353434.1 and WP_035353436.1.
- Fumarate + H2O <-> L-Malate in the cytosol. Fumarase (EC 4.2.1.2), encoded by WP_035348267.1 or WP_035348778.1 or WP_035353677.1.
- L-Malate + NAD+ <-> H+ + NADH + Oxaloacetate in the cytosol. Malate dehydrogenase (EC 1.1.1.37), encoded by WP_035349103.1.
- Acetyl-CoA + H2O + Oxaloacetate -> Citrate + CoA + H+ in the cytosol. Citrate synthase (EC 2.3.3.3), encoded by WP_035352205.1.
- Citrate <-> Isocitrate in the cytosol. Aconitase (EC 4.2.1.3), encoded by WP_051978375.1.
- Cis-Aconitate + H2O <-> Isocitrate in the cytosol. Aconitase (half-reaction B, Isocitrate hydro-lyase) (EC 4.2.1.3), encoded by WP_051978375.1.
- Isocitrate + NADP+ <-> 2-Oxoglutarate + CO2 + NADPH in the cytosol. Isocitrate dehydrogenase (NADP) (EC 1.1.1.42), encoded by WP_051978519.1.
- Citrate <-> Cis-Aconitate + H2O in the cytosol. Aconitase (half-reaction A, Citrate hydro-lyase) (EC 4.2.1.3), encoded by WP_051978375.1.
- FADH2 + Fumarate -> FAD + Succinate in the cytosol. Succinate dehydrogenase (EC 1.3.5.1), encoded by WP_035349111.1 and WP_035349117.1 and WP_051978521.1.